Thiamine diphosphate biosynthesis in Noviluteimonas gilva

Class: Cofactor biosynthesis. Proteins placed by automatic annotation (unreviewed entries).

Sub-pathway: thiamine phosphate from 4-amino-2-methyl-5-diphosphomethylpyrimidine and 4-methyl-5-(2-phosphoethyl)-thiazole
Step 1 of 1: thiamine phosphate synthase (EC 2.5.1.3). Genes: thiE (GN331_00855, A0A7C9HKF4)
  2-[(2R,5Z)-2-carboxy-4-methylthiazol-5(2H)-ylidene]ethyl phosphate + 4-amino-2-methyl-5-(diphosphooxymethyl)pyrimidine + 2 H(+) = thiamine phosphate + CO2 + diphosphate [RHEA:47844]
  4-methyl-5-(2-phosphooxyethyl)-thiazole + 4-amino-2-methyl-5-(diphosphooxymethyl)pyrimidine + H(+) = thiamine phosphate + diphosphate [RHEA:22328]
  2-(2-carboxy-4-methylthiazol-5-yl)ethyl phosphate + 4-amino-2-methyl-5-(diphosphooxymethyl)pyrimidine + 2 H(+) = thiamine phosphate + CO2 + diphosphate [RHEA:47848]

Sub-pathway: thiamine diphosphate from thiamine phosphate
Step 1 of 1: thiamine-phosphate kinase (EC 2.7.4.16). Genes: thiL (GN331_06130, A0A7C9M2H3)
  thiamine phosphate + ATP = thiamine diphosphate + ADP [RHEA:15913]

Not placed at a step:
Member: phosphomethylpyrimidine synthase (EC 4.1.99.17). Genes: thiC (GN331_00965, A0A7C9HKB9)
  5-amino-1-(5-phospho-beta-D-ribosyl)imidazole + S-adenosyl-L-methionine = 4-amino-2-methyl-5-(phosphooxymethyl)pyrimidine + CO + 5'-deoxyadenosine + formate + L-methionine + 3 H(+) [RHEA:24840]
Member: thiazole synthase (EC 2.8.1.10). Genes: thiG (GN331_15765, A0A7C9LJG8)
  [ThiS sulfur-carrier protein]-C-terminal-Gly-aminoethanethioate + 2-iminoacetate + 1-deoxy-D-xylulose 5-phosphate = [ThiS sulfur-carrier protein]-C-terminal Gly-Gly + 2-[(2R,5Z)-2-carboxy-4-methylthiazol-5(2H)-ylidene]ethyl phosphate + 2 H2O + H(+) [RHEA:26297]
Other members. Genes: thiD (GN331_12895, A0A7C9M517)
